Iron metabolism disorders
Organism: Equus caballus. WikiPathways WP5172.
This pathway was inferred from Homo sapiens pathway WP5172.gpml (WP5172_r140355) with a 92.0% conversion rate.
Classified as: hemochromatosis type 1; iron metabolism disease; aceruloplasminemia; inherited metabolic disorder; hemochromatosis type 3; hemochromatosis type 2B; atransferrinemia; hemochromatosis type 2A; iron uptake pathway; inborn error of metal metabolism pathway; mitochondrial complex III deficiency; pulmonary hemosiderosis; immunodeficiency 46; hemochromatosis type 5; regulatory pathway; hemochromatosis type 4; neurodegeneration with brain iron accumulation; inborn error of metabolism pathway; altered iron homeostasis pathway; native cell; hypochromic microcytic anemia; GRACILE syndrome; hyperferritinemia-cataract syndrome; iron homeostasis pathway; hemosiderosis; neurodegeneration with brain iron accumulation 3; enterocyte

This pathway was inspired by Figure 40.1 of Chapter 40 (ed. 4) of the book of Blau (ISBN 3642403360 (978-3642403361)).

Intestinal iron is reduced by an cytochrome b reductase 1 (CYBRD1) and transported into intestinal cells by the divalent metal transporter SLC11A2 (or DMT1). Inside cells, iron is stored as ferritin (FT). On the basolateral side, iron leaves the epithelium via a basolateral transporter, SLC40A1 (or IREG1), followed by oxidation through the action of hephaestin (Heph), a membrane-bound ceruloplasmin-like multicopper ferroxidase. Iron-loaded transferrin (Fe2-Tf) binds to the transferrin receptor (TfRC) on the surface of cells. The receptor-transferrin complex, localized in clathrin-coated pits (TTTT), is invaginated and forms endosomes. These specialized endosomes acquire a low internal pH due to the action of a proton pump (not shown). This leads to the dissociation of the iron from transferrin. Iron can be converted into its ferrous form by the metalloreductase STEAP3 and then leave the endosomes via SLC11A2. Apo-transferrin and transferrin receptors recycle to the plasma membrane for reuse. This iron uptake mechanism is found in most cell types, including enterocyte precursor cells. Excess iron can leave at least some cell types via SLC40A1 and can be converted to its ferric form by ceruloplasmin (CP), a non-membrane multicopper ferroxidase. Hereditary hemochromatosis results from mutations in HFE. HFE forms a heterodimer with β2-microglobulin, and some mutations that lead to hemochromatosis interrupt this interaction and thus lead to excess iron accumulation. Defects in a second transferrin receptor, TfR2, have recently been implicated in type 3 hemochromatosis. Hepcidin (HAMP) modulates cellular iron export through ferroportin (SLC40A1) by internalizing it into vesicles when the iron concentration is high. HFE, TfR2 and HJV are Hepcidin regulators which are mutated in hereditary hemochromatosis.

Steps of the pathway (the order is not curated; it follows the arrows of the diagram):
1. Fe³⁺ => Fe²⁺ (catalysed by CYBRD1; Rhea 30404)
2. Fe²⁺ -> Fe²⁺ [intestinal epithelial cell] (catalysed by SLC11A2; linked disease: Anemia, hypochromic microcytic, with iron overload 1; Rhea 29581)
3. Fe²⁺ [intestinal epithelial cell] => Fe³⁺ [intestinal epithelial cell] (catalysed by FTH1 [intestinal epithelial cell]; linked disease: Hemochromatosis type 5; Rhea 11149)
4. Fe²⁺ [intestinal epithelial cell] -> Fe²⁺ [intestinal epithelial cell]
5. Fe³⁺ [intestinal epithelial cell] => Fe²⁺ [intestinal epithelial cell] (Rhea 11150)
6. Fe²⁺ [intestinal epithelial cell] -> Fe²⁺ (catalysed by SLC40A1 [intestinal epithelial cell]; linked disease: Hemochromatosis type 4; Rhea 28487)
7. Fe²⁺ => Fe³⁺ (catalysed by HEPH [intestinal epithelial cell]; Rhea 11149)
8. FTL [intestinal epithelial cell] -> Hyperferritinemia -cataract syndrome (dashed line)
9. FTL [intestinal epithelial cell] -> L-ferritin deficiency (dashed line)
10. FTL [intestinal epithelial cell] -> Neurodegeneration with brain iron accumulation 3 (dashed line)
11. SLC40A1 [intestinal epithelial cell] -> SLC40A1 [vesicle] (catalysed by HAMP; linked disease: Hereditary hemochromatosis (type 2b))
12. TF binds TF:2xFe³⁺ complex (bound by Fe³⁺; linked disease: Atransferrinemia; Reactome R-HSA-917888.2)
13. TF:2xFe³⁺ complex binds TF:TFRC:2xFe³⁺ complex (bound by TFRC; Reactome R-HSA-917987.1)
14. TF:TFRC:2xFe³⁺ complex -> TF:2xFe³⁺ complex (linked disease: Immunodeficiency 46; Reactome R-HSA-917807.2)
15. TF:2xFe³⁺ complex modifies TF:TFRC complex (catalysed by Low pH [endosome]; this step modifies Fe³⁺ [endosome]; this step modifies Fe³⁺ [endosome]; Reactome R-HSA-917835.1)
16. TF:TFRC complex modifies TFRC (this step modifies TF)
17. HFE is required for HAMP (linked disease: Hereditary hemochromatosis (type 1))
18. TFR2 is required for HAMP (linked disease: Hereditary hemochromatosis (type 3))
19. HJV [most cell types, including enterocyte precursor cells] is required for HAMP (linked disease: Hereditary hemochromatosis (type 2a))
20. ? -> Neonatal hemochromatosis (dashed line)
21. Fe³⁺ [endosome] => Fe²⁺ [endosome] (catalysed by STEAP3 [endosome]; linked disease: Anemia, hypochromic microcytic, with iron overload 2; Reactome R-HSA-917811.1)
22. Fe²⁺ [endosome] -> Fe²⁺ [most cell types, including enterocyte precursor cells] (catalysed by SLC11A2 [endosome])
23. Fe²⁺ [most cell types, including enterocyte precursor cells] -> Fe²⁺ (catalysed by SLC40A1 [most cell types, including enterocyte precursor cells]; Rhea 28487)
24. Fe²⁺ => Fe³⁺ (catalysed by CP; linked disease: Hereditary hypoceruloplasminemia, Cerebellar ataxia, Systemic hemosiderosis, due to aceruloplasminemia; Rhea 11149)
25. ? -> Pulmonary hemosiderosis (dashed line)
26. BCS1L -> GRACILE syndrome (dashed line)
27. BCS1L -> [Mitochondrial complex III assembly]
28. UQCRFS1 -> [Mitochondrial complex III assembly]
29. UQCRFS1 -> Mitochondrial complex III deficiency, nuclear type 10 (dashed line)
30. (R)-pantothenate => (R)-4'- phosphopantothenate + Neurodegeneration with brain iron accumulation 1 (catalysed by PANK2; Rhea 16374; Phosphorylation; PMID 22221393)
31. (R)-4'- phosphopantothenate -> [Neurodegeneration with brain iron accumulation (NBIA)]

Also drawn, without a connecting line: TFRC [endosome]

Gene products (17): STEAP3, TFR2, CP, FTL, HJV, HAMP, HFE, SLC11A2, TF, TFRC, SLC40A1, HEPH, CYBRD1, FTH1, BCS1L, PANK2, UQCRFS1

Small molecules: Fe³⁺, Fe²⁺, (R)-4'- phosphopantothenate, (R)-pantothenate

Linked pathways: Mitochondrial complex III assembly; Neurodegeneration with brain iron accumulation (NBIA)
Diagram labels: Legend; Disease; Pathway; Metabolite; Intestine; Complex; Gene; Transferrin bound to 2 ferrous cation (Fe²⁺); Iron transport; Apical side; Storage; Vesicle; Transferrin bound to 2 ferric cation (Fe³⁺); Intestinal epithelial cell; Conversion; Blood; Necessary stimulation; Internalization of membrane-bound receptor; Basal side; Catalysis; Connection to disease; Translocation; Dissociation; Iron metabolism disorders outside of this pathway:; Associated with hepatic iron accumulation due to liver fibrosis; Endosome; Most cell types, including enterocyte precursor cells; Associated with hemosiderin accumulation in macrophages due to repeated bleeding in alveoli; Mutation results in deficiency of mitochondrial complex III important in the respiratory chain; Reduces CoA and 4′-phosphopantetheine levels
Notes on components:
- FTL: Ferritin light chain
- SLC11A2: This is called "DMT1" in the book but it is actually SLC11A2 (ENSG00000110911, coding for P49281) as mentioned in the article.
- TFRC: This is named "transferrin receptor (TfR)" in the book or TFR1 but the gene name for this protein is TFRC (ENSG00000072274, P02786).
- SLC40A1: This is called IREG1 the book but it is actually called SLC40A1 (Q9NP59) as mentioned in the article. It is also called FPN1 (ferroportin 1).
- CYBRD1: This is mentioned in the book as "an unknown ferric reductase (FR) but it is actually cytochrome b reductase 1 (CYBRD1, ENSG00000071967) as mentioned in the articles linked here.
- SLC11A2: This is called DMT1 (or NRAMP2) in the book but the correct name is SLC11A2 (ENSG00000110911).
Literature for components:
- STEAP3: PMID 28303071
- TFR2: PMID 19907144
- CP: PMID 29737252
- HJV: PMID 19907144
- HAMP: PMID 19907144
- HFE: PMID 26456104
- SLC11A2: PMID 15849611
- TFRC: PMID 26642240
- SLC40A1: PMID 28303071
- CYBRD1: PMID 17729393, 28303071
- SLC11A2: PMID 28303071
References:
- Wallace DF (2016) The Regulation of Iron Absorption and Homeostasis. Clin Biochem Rev. PMID 28303071
- Gusic M et al. (2020) Bi-Allelic UQCRFS1 Variants Are Associated with Mitochondrial Complex III Deficiency, Cardiomyopathy, and Alopecia Totalis. Am J Hum Genet. PMID 31883641
- Wang B et al. (2019) Does Ceruloplasmin Defend Against Neurodegenerative Diseases? Curr Neuropharmacol. PMID 29737252
- Jabara HH et al. (2016) A missense mutation in TFRC, encoding transferrin receptor 1, causes combined immunodeficiency. Nat Genet. PMID 26642240
- Barton JC et al. (2015) HFE gene: Structure, function, mutations, and associated iron abnormalities. Gene. PMID 26456104
- Blau N et al. (2014) Physician's Guide to the Diagnosis, Treatment, and Follow-Up of Inherited Metabolic Diseases, Chapter 40 ISBN 978-3-642-40337-8.
- Kilian LaFreniere et al. (2021) Idiopathic Pulmonary Hemosiderosis https://pubmed.ncbi.nlm.nih.gov/32644388/. PMID 32644388
- Sharp P et al. (2007) Molecular mechanisms involved in intestinal iron absorption. World J Gastroenterol. PMID 17729393
- Gunshin H et al. (2005) Slc11a2 is required for intestinal iron absorption and erythropoiesis but dispensable in placenta and liver. J Clin Invest. PMID 15849611
- Leoni V et al. (2012) Metabolic consequences of mitochondrial coenzyme A deficiency in patients with PANK2 mutations. Mol Genet Metab. PMID 22221393
- Mónica Álvarez-Córdoba et al. (2021) Down regulation of the expression of mitochondrial phosphopantetheinyl-proteins in pantothenate kinase-associated neurodegeneration: pathophysiological consequences and therapeutic perspectives https://pubmed.ncbi.nlm.nih.gov/33952316/. PMID 33952316
- Jose Irimia-Dominguez et al. (2020) Cryo-EM structures and functional characterization of homo- and heteropolymers of human ferritin variants https://pubmed.ncbi.nlm.nih.gov/33244127/. PMID 33244127
- Nemeth E et al. (2009) The role of hepcidin in iron metabolism. Acta Haematol. PMID 19907144
- Kourosh Honarmand Ebrahimi et al. (2012) The catalytic center of ferritin regulates iron storage via Fe(II)-Fe(III) displacement https://pubmed.ncbi.nlm.nih.gov/23001032/. PMID 23001032